# Carbon fixation in photosynthetic organisms - Xanthomonas vesicatoria
KEGG pathway xve00710
Organism: Xanthomonas vesicatoria (Prokaryotes > Bacteria > other Gammaproteobacteria > Xanthomonas)
The steps and any description are KEGG's general ones. This genome's genes are matched to them by orthology.
Class: Metabolism > Energy metabolism

CAM (Crassulacean acid metabolism), dark (module M00168, complete in this genome):
1) Phosphoenolpyruvate + CO2 => Oxaloacetate. Orthophosphate + Oxaloacetate <=> H2O + Phosphoenolpyruvate + CO2 (R00345, EC 4.1.1.31). Catalysed by phosphoenolpyruvate carboxylase: BJD12_17040.
2) Oxaloacetate => (S)-Malate. (S)-Malate + NAD+ <=> Oxaloacetate + NADH + H+ (R00342, EC 1.1.1.37). Catalysed by malate dehydrogenase: BJD12_17980.

Reductive pentose phosphate cycle (Calvin cycle) (module M00165, partly present):
1) CO2 + D-Ribulose 1,5-bisphosphate => 3-Phospho-D-glycerate. Reaction R00024. No gene is listed for this step.
2) 3-Phospho-D-glycerate => 3-Phospho-D-glyceroyl phosphate. ATP + 3-Phospho-D-glycerate <=> ADP + 3-Phospho-D-glyceroyl phosphate (R01512, EC 2.7.2.3). Catalysed by phosphoglycerate kinase: BJD12_07390.
3) 3-Phospho-D-glyceroyl phosphate => D-Glyceraldehyde 3-phosphate. D-Glyceraldehyde 3-phosphate + Orthophosphate + NAD+ <=> 3-Phospho-D-glyceroyl phosphate + NADH + H+ (R01061, EC 1.2.1.12). Catalysed by glyceraldehyde 3-phosphate dehydrogenase (phosphorylating): BJD12_07410.
4) D-Glyceraldehyde 3-phosphate <=> Glycerone phosphate (R01015, EC 5.3.1.1). Catalysed by triosephosphate isomerase (TIM): BJD12_04380.
5) D-Glyceraldehyde 3-phosphate + Glycerone phosphate => D-Fructose 1,6-bisphosphate. D-Fructose 1,6-bisphosphate <=> Glycerone phosphate + D-Glyceraldehyde 3-phosphate (R01068, EC 4.1.2.13). Catalysed by fructose-bisphosphate aldolase, class I: BJD12_07370.
6) D-Fructose 1,6-bisphosphate => D-Fructose 6-phosphate. D-Fructose 1,6-bisphosphate + H2O <=> D-Fructose 6-phosphate + Orthophosphate (R00762, EC 3.1.3.11). Catalysed by fructose-1,6-bisphosphatase I: BJD12_13105.
7) D-Fructose 6-phosphate + D-Glyceraldehyde 3-phosphate <=> D-Erythrose 4-phosphate + D-Xylulose 5-phosphate (R01067, EC 2.2.1.1). Catalysed by transketolase: BJD12_07520.
8) D-Erythrose 4-phosphate + Glycerone phosphate => Sedoheptulose 1,7-bisphosphate. Sedoheptulose 1,7-bisphosphate <=> Glycerone phosphate + D-Erythrose 4-phosphate (R01829, EC 4.1.2.13). Catalysed by fructose-bisphosphate aldolase, class I: BJD12_07370.
9) From the product of step 7: D-Erythrose 4-phosphate + D-Fructose 6-phosphate => Sedoheptulose 7-phosphate + D-Glyceraldehyde 3-phosphate. Sedoheptulose 7-phosphate + D-Glyceraldehyde 3-phosphate <=> D-Erythrose 4-phosphate + D-Fructose 6-phosphate (R08575, EC 2.2.1.2). Catalysed by transaldolase: BJD12_17430.
10) From the product of step 8: Sedoheptulose 1,7-bisphosphate => Sedoheptulose 7-phosphate. Reaction R01845. No gene is listed for this step.
11) Sedoheptulose 7-phosphate + D-Glyceraldehyde 3-phosphate <=> D-Ribose 5-phosphate + D-Xylulose 5-phosphate (R01641, EC 2.2.1.1). Catalysed by transketolase: BJD12_07520.
12) D-Ribose 5-phosphate <=> D-Ribulose 5-phosphate (R01056, EC 5.3.1.6). Catalysed by ribose 5-phosphate isomerase A: BJD12_07815; ribose 5-phosphate isomerase B: BJD12_13420.
13) From the product of step 11: D-Xylulose 5-phosphate => D-Ribulose 5-phosphate. D-Ribulose 5-phosphate <=> D-Xylulose 5-phosphate (R01529, EC 5.1.3.1). Catalysed by ribulose-phosphate 3-epimerase: BJD12_15010.
14) D-Ribulose 5-phosphate => D-Ribulose 1,5-bisphosphate. Reaction R01523. No gene is listed for this step.

Further reactions:
(S)-Malate <=> Pyruvate + CO2. (S)-Malate + NADP+ <=> Pyruvate + CO2 + NADPH + H+ (R00216, EC 1.1.1.40). Catalysed by malate dehydrogenase (oxaloacetate-decarboxylating)(NADP+): BJD12_08355.

Modules complete in this genome:
CAM (Crassulacean acid metabolism), dark (M00168)
